AGORA2 Klebsiella variicola KV321 ZB100000: Starch and sucrose metabolism
Organism: Klebsiella variicola KV321 ZB100000
29 reactions and 23 genes.
Reactions are grouped by the subsystem they have in other AGORA2 strains.

- cellobiose + H2O => 2 D-glucose in the cytoplasm. 1,4-beta-D-Glucan glucohydrolase (EC 3.2.1.21), encoded by A4A81_RS04510 or A4A81_RS05400 or A4A81_RS03945 or A4A81_RS00790.
- H2O + alpha-Methyl-D-glucoside <=> D-glucose + methanol in the cytoplasm. beta-glucosidase (methyl-alpha-D-glucoside) (EC 3.2.1.21), encoded by A4A81_RS00790 or A4A81_RS04510 or A4A81_RS05400 or A4A81_RS03945.
- H2O + beta-Methylglucoside <=> D-glucose + methanol in the cytoplasm. beta-glucosidase (EC 3.2.1.21), encoded by A4A81_RS00790 or A4A81_RS03945 or A4A81_RS04510 or A4A81_RS05400.
- Dextrin + 5 H2O => 6 D-glucose in the cytoplasm. Maltodextrin glucosidase (dextrin) (EC 3.2.1.20), encoded by A4A81_RS24170.
- H2O + Sucrose 6-phosphate => D-Fructose + D-Glucose 6-phosphate in the cytoplasm. beta-fructofuranosidase (EC 3.2.1.26), no gene assigned.
- D-Glucose 6-phosphate + UDPglucose => H+ + alpha,alpha-Trehalose 6-phosphate + UDP in the cytoplasm. alpha,alpha-trehalose-phosphate synthase (UDP-forming) (EC 2.4.1.15), encoded by A4A81_RS08710.
- H2O + alpha,alpha-Trehalose 6-phosphate => D-Glucose 6-phosphate + D-glucose in the cytoplasm. trehalose-6-phosphate hydrolase (EC 3.2.1.93), encoded by A4A81_RS11030.
- H2O + alpha,alpha-Trehalose 6-phosphate => phosphate + Trehalose in the cytoplasm. trehalose-phosphatase (EC 3.1.3.12), encoded by A4A81_RS08705.
- Trehalose <=> Maltose in the cytoplasm. maltose trehalose isomerase (EC 5.4.99.16), encoded by A4A81_RS01390.
- Maltose + maltotriose => D-glucose + Maltotetraose in the cytoplasm. Amylomaltase (maltotriose) (EC 2.4.1.25), encoded by A4A81_RS13690.
- Maltose + Maltotetraose => D-glucose + maltopentaose in the cytoplasm. Amylomaltase (maltotetraose) (EC 2.4.1.25), encoded by A4A81_RS13690.
- Maltose + maltopentaose => D-glucose + Maltohexaose in the cytoplasm. Amylomaltase (maltopentaose) (EC 2.4.1.25), encoded by A4A81_RS13690.
- Maltose + Maltohexaose => D-glucose + maltoheptaose in the cytoplasm. Amylomaltase (maltohexaose) (EC 2.4.1.25), encoded by A4A81_RS13690.
- H2O + maltoheptaose => D-glucose + Maltohexaose in the cytoplasm. Maltodextrin glucosidase (maltoheptaose) (EC 3.2.1.1), encoded by A4A81_RS24170.
- H2O + Maltohexaose => D-glucose + maltopentaose in the cytoplasm. Maltodextrin glucosidase (maltohexaose) (EC 3.2.1.1), encoded by A4A81_RS24170.
- H2O + maltopentaose => D-glucose + Maltotetraose in the cytoplasm. Maltodextrin glucosidase (maltopentaose) (EC 3.2.1.1), encoded by A4A81_RS24170.
- H2O + Maltotetraose => D-glucose + maltotriose in the cytoplasm. Maltodextrin glucosidase (maltotetraose) (EC 3.2.1.1), encoded by A4A81_RS24170.
- H2O + maltotriose => D-glucose + Maltose in the cytoplasm. Maltodextrin Glucosidase (Maltotriose) (EC 3.2.1.20), encoded by A4A81_RS24170.
- H2O + Maltose => 2 D-glucose in the cytoplasm. Alpha-Glucosidase (EC 3.2.1.20), encoded by A4A81_RS24170 or A4A81_RS19190 or A4A81_RS18830.
- Acetyl-CoA + Maltose <=> Acetyl-maltose + CoA in the cytoplasm. maltose O-acetyltransferase (EC 2.3.1.79), encoded by A4A81_RS18345.
- maltopentaose + phosphate <=> D-Glucose 1-phosphate + Maltotetraose in the cytoplasm. Maltodextrin phosphorylase (maltopentaose) (EC 2.4.1.1), encoded by A4A81_RS13685.
- Maltohexaose + phosphate <=> D-Glucose 1-phosphate + maltopentaose in the cytoplasm. Maltodextrin phosphorylase (maltohexaose) (EC 2.4.1.1), encoded by A4A81_RS13685.
- maltoheptaose + phosphate <=> D-Glucose 1-phosphate + Maltohexaose in the cytoplasm. Maltodextrin phosphorylase (maltoheptaose) (EC 2.4.1.1), encoded by A4A81_RS13685.
- H2O + Trehalose => 2 D-glucose in the cytoplasm. Alpha, Alpha-Trehalase (EC 3.2.1.28), encoded by A4A81_RS09195 or A4A81_RS13255.
- ADP alpha-D-glucoside(2-) => ADP + Glycogen + H+ in the cytoplasm. glycogen synthase (ADPGlc) (EC 2.4.1.21), encoded by A4A81_RS13640.
- Glycogen + phosphate => D-Glucose 1-phosphate in the cytoplasm. glycogen phosphorylase, encoded by A4A81_RS13685 or A4A81_RS21615 or A4A81_RS13645.
- H2O + Isomaltose, Brachiose => 2 D-glucose in the cytoplasm. Isomaltose 6-alpha-D-glucanohydrolase (EC 3.2.1.10), encoded by A4A81_RS24170.
- H2O + Maltose 6-phosphate => D-Glucose 6-phosphate + D-glucose in the cytoplasm. maltose-6-phosphate hydrolase (EC 3.2.1.122), encoded by A4A81_RS02295 or A4A81_RS12510 or A4A81_RS10590.
- H2O + UDPglucose => D-Glucose 1-phosphate + 2 H+ + UMP in the cytoplasm. UDPglucose Pyrophosphohydrolase (EC 3.6.1.45, 3.6.1.8, 3.6.1.9), encoded by A4A81_RS18245.

Genes: A4A81_RS13690, A4A81_RS04510, A4A81_RS05400, A4A81_RS03945, A4A81_RS00790, A4A81_RS24170, A4A81_RS13685, A4A81_RS21615, A4A81_RS13645, A4A81_RS13640, A4A81_RS19190, A4A81_RS18830, A4A81_RS02295, A4A81_RS12510, A4A81_RS10590, A4A81_RS18345, A4A81_RS01390, A4A81_RS11030, A4A81_RS08705, A4A81_RS08710, A4A81_RS09195, A4A81_RS13255, A4A81_RS18245